# Multi-process regulation > Programmed Cell Death (PCD) system > CPR5-CKI signalling pathway

Organism: Magnolia biondii
Source: MapMan bin assignment (PLAZA 5.0)

Multi-process regulation > Programmed Cell Death (PCD) system > CPR5-CKI signalling pathway > regulatory nucleoporin (CPR5) (1):
MBI03_g11138_MAGBIO

Identifier: 27.2.9
Parent bin: Multi-process regulation > Programmed Cell Death (PCD) system
Child terms with annotated genes: Multi-process regulation > Programmed Cell Death (PCD) system > CPR5-CKI signalling pathway > regulatory nucleoporin (CPR5) (1)
